FZD2
Organism: Pan troglodytes

Ligands in cell-cell communication lists:
- SFRP1: listed by ConnectomeDB2025; inferred from the human pair; PMID 16172602
- WNT1: listed by ConnectomeDB2025; inferred from the human pair; PMID 28733458
- WNT11: listed by ConnectomeDB2025; inferred from the human pair; PMID 29717114
- WNT2 (Protein Wnt-2): listed by ConnectomeDB2025; inferred from the human pair; PMID 32766155
- WNT3: listed by ConnectomeDB2025; inferred from the human pair; PMID 28733458
- WNT3A: listed by ConnectomeDB2025; inferred from the human pair; PMID 19910923, 25605717, 28733458
- WNT4: listed by ConnectomeDB2025; inferred from the human pair; PMID 25605717, 31216173
- WNT5A: listed by ConnectomeDB2025; inferred from the human pair; PMID 19910923, 25605717, 9389482
- WNT5B: listed by ConnectomeDB2025; inferred from the human pair; PMID 25605717, 27036869
- WNT7B: listed by ConnectomeDB2025; inferred from the human pair; PMID 28733458